# Lipopolysaccharide biosynthesis - Sphingobium sp. TKS
KEGG pathway spht00540
Organism: Sphingobium sp. TKS (Prokaryotes > Bacteria > Alphaproteobacteria > Sphingobium)
Projected from a reference pathway through KEGG orthologs, so not all of it need apply to this organism.
Class: Metabolism > Glycan biosynthesis and metabolism

Reactions
  KDO2-lipid IVA => Lauroyl-KDO2-lipid IV(A). Dodecanoyl-[acyl-carrier protein] + KDO2-lipid IVA <=> Lauroyl-KDO2-lipid IV(A) + Acyl-carrier protein (R05146, EC 2.3.1.241). Catalysed by Kdo2-lipid IVA lauroyltransferase/acyltransferase: K426_13070.
  Octadecanoyl-[acyl-carrier protein] + H. pylori KDO2-lipid IVA <=> Stearoyl-KDO2-lipid IVA + Acyl-carrier protein (R12193, EC 2.3.1.-). Catalysed by Kdo2-lipid IVA lauroyltransferase/acyltransferase: K426_13070.
